Purine biosynthesis in Sphingobium indicum UT26S

Genome GCF_000091125.1 (Alphaproteobacteria); 17 of 20 orthologous groups present.

- PurF, Glutamine phosphoribosylpyrophosphate amidotransferase (COG0034; EC 2.4.2.14): SJA_RS08320 (WP_007685751.1, 486 aa)
  5-phospho-beta-D-ribosylamine + L-glutamate + diphosphate = 5-phospho-alpha-D-ribose 1-diphosphate + L-glutamine + H2O
- PurD, Phosphoribosylamine-glycine ligase (COG0151; EC 6.3.4.13): SJA_RS16275 (WP_041386658.1, 427 aa)
  5-phospho-beta-D-ribosylamine + glycine + ATP = N(1)-(5-phospho-beta-D-ribosyl)glycinamide + ADP + phosphate + H(+)
- PurN, Folate-dependent phosphoribosylglycinamide formyltransferase (COG0299; EC 2.1.2.2): SJA_RS13825 (WP_013041042.1, 315 aa)
  N(1)-(5-phospho-beta-D-ribosyl)glycinamide + (6R)-10-formyltetrahydrofolate = N(2)-formyl-N(1)-(5-phospho-beta-D-ribosyl)glycinamide + (6S)-5,6,7,8-tetrahydrofolate + H(+)
- PurU, Formyltetrahydrofolate hydrolase (COG0788; EC 3.5.1.10): SJA_RS06335 (WP_041385802.1, 288 aa), SJA_RS17240 (WP_049775203.1, 294 aa)
  (6R)-10-formyltetrahydrofolate + H2O = (6S)-5,6,7,8-tetrahydrofolate + formate + H(+)
- PurL1, Phosphoribosylformylglycinamidine (FGAM) synthase, synthetase domain (COG0046; EC 6.3.5.3): SJA_RS15800 (WP_013041410.1, 725 aa)
  N(2)-formyl-N(1)-(5-phospho-beta-D-ribosyl)glycinamide + L-glutamine + ATP + H2O = 2-formamido-N(1)-(5-O-phospho-beta-D-ribosyl)acetamidine + L-glutamate + ADP + phosphate + H(+)
- PurL2, Phosphoribosylformylglycinamidine (FGAM) synthase, glutamine amidotransferase domain (COG0047; EC 6.3.5.3): SJA_RS06925 (WP_007682099.1, 224 aa)
  N(2)-formyl-N(1)-(5-phospho-beta-D-ribosyl)glycinamide + L-glutamine + ATP + H2O = 2-formamido-N(1)-(5-O-phospho-beta-D-ribosyl)acetamidine + L-glutamate + ADP + phosphate + H(+)
- PurS, Phosphoribosylformylglycinamidine (FGAM) synthase, PurS subunit (COG1828; EC 6.3.5.3): SJA_RS06930 (WP_007682101.1, 76 aa)
  N(2)-formyl-N(1)-(5-phospho-beta-D-ribosyl)glycinamide + L-glutamine + ATP + H2O = 2-formamido-N(1)-(5-O-phospho-beta-D-ribosyl)acetamidine + L-glutamate + ADP + phosphate + H(+)
- PurM, Phosphoribosylaminoimidazole (AIR) synthetase (COG0150; EC 6.3.3.1): SJA_RS13820 (WP_013041041.1, 364 aa)
  2-formamido-N(1)-(5-O-phospho-beta-D-ribosyl)acetamidine + ATP = 5-amino-1-(5-phospho-beta-D-ribosyl)imidazole + ADP + phosphate + H(+)
- PurK, Phosphoribosylaminoimidazole carboxylase (NCAIR synthetase) (COG0026; EC 6.3.4.18): SJA_RS10865 (WP_013040542.1, 356 aa)
  5-amino-1-(5-phospho-beta-D-ribosyl)imidazole + hydrogencarbonate + ATP = 5-carboxyamino-1-(5-phospho-D-ribosyl)imidazole + ADP + phosphate + 2 H(+)
- PurE, Phosphoribosylcarboxyaminoimidazole (NCAIR) mutase (COG0041; EC 5.4.99.18): SJA_RS10870 (WP_013040543.1, 164 aa)
  5-carboxyamino-1-(5-phospho-D-ribosyl)imidazole + H(+) = 5-amino-1-(5-phospho-D-ribosyl)imidazole-4-carboxylate
- PurC, Phosphoribosylaminoimidazole-succinocarboxamide (SAICAR) synthase (COG0152; EC 6.3.2.6): SJA_RS06940 (WP_007682103.1, 260 aa)
  5-amino-1-(5-phospho-D-ribosyl)imidazole-4-carboxylate + L-aspartate + ATP = (2S)-2-[5-amino-1-(5-phospho-beta-D-ribosyl)imidazole-4-carboxamido]succinate + ADP + phosphate + 2 H(+)
- PurB, Adenylosuccinate lyase (COG0015; EC 4.3.2.2): SJA_RS06080 (WP_013039701.1, 437 aa)
  (1) N(6)-(1,2-dicarboxyethyl)-AMP = fumarate + AMP. (2) (2S)-2-[5-amino-1-(5-phospho-beta-D-ribosyl)imidazole-4-carboxamido]succinate = 5-amino-1-(5-phospho-beta-D-ribosyl)imidazole-4-carboxamide + fumarate
- PurH, Phosphoribosylaminoimidazolecarboxamide formyltransferase (AICAR transformylase) (COG0138; EC 2.1.2.3): SJA_RS01465 (WP_013038926.1, 529 aa)
  (6R)-10-formyltetrahydrofolate + 5-amino-1-(5-phospho-beta-D-ribosyl)imidazole-4-carboxamide = 5-formamido-1-(5-phospho-D-ribosyl)imidazole-4-carboxamide + (6S)-5,6,7,8-tetrahydrofolate
- PurA, Adenylosuccinate synthase (COG0104; EC 6.3.4.4): SJA_RS00885 (WP_007685463.1, 429 aa)
  IMP + L-aspartate + GTP = N(6)-(1,2-dicarboxyethyl)-AMP + GDP + phosphate + 2 H(+)
- GuaB, IMP dehydrogenase/GMP reductase (COG0516; EC 1.1.1.205): SJA_RS12160 (WP_013040754.1, 485 aa)
  IMP + NAD(+) + H2O = XMP + NADH + H(+)
- GuaA1, GMP synthase, glutamine amidotransferase domain (COG0518; EC 6.3.5.2): SJA_RS02705 (WP_013039131.1, 519 aa), SJA_RS10975 (WP_013040560.1, 233 aa)
  XMP + L-glutamine + ATP + H2O = GMP + L-glutamate + AMP + diphosphate + 2 H(+)
- GuaA2, GMP synthase, PP-ATPase domain/subunit (COG0519; EC 6.3.5.2): SJA_RS02705 (WP_013039131.1, 519 aa)
  XMP + L-glutamine + ATP + H2O = GMP + L-glutamate + AMP + diphosphate + 2 H(+)
Not found in this genome: PurT (COG0027), PurP (COG1759), PurO (COG3363)
